One subsystem of Gut microbiome atlas model msp_0643, a genome-scale metabolic model of unclassified Clostridiales 5 (metagenomic species pangenome msp_0643): 5 reactions.
The model file names no subsystems; reactions are grouped by the subsystem or pathway that their identifiers have in BiGG, VMH, KEGG or MetaCyc, so a group may be only a fragment of its pathway.

1. Chloroacetaldehyde:NAD+ oxidoreductase, EC 1.2.1.3
   H2O + NAD + 2-Chloroethanal -> NADH + 2 H+ + Chloroacetic acid  (cytosol)

2. trans-3-Chloro-2-propene-1-ol:NAD+ oxidoreductase, EC 1.1.1.1
   NAD + trans-3-Chloro-2-propene-1-ol <-> NADH + H+ + 3-Chloroallyl aldehyde  (cytosol)

3. rxn03552, EC 1.2.1.3
   H2O + 3-Chloroallyl aldehyde -> 3 H+ + trans-3-Chloroacrylic acid  (cytosol)

4. cis-3-Chloro-2-propene-1-ol:NAD+ oxidoreductase, EC 1.1.1.1
   NAD + cis-3-Chloro-2-propene-1-ol <-> NADH + H+ + cis-3-Chloroallyl aldehyde  (cytosol)

5. rxn06890, EC 1.2.1.3
   H2O + cis-3-Chloroallyl aldehyde -> 3 H+ + cis-3-Chloroacrylic acid  (cytosol)

Subsystem: Chloroalkane and chloroalkene degradation